Glycolysis / Gluconeogenesis in Rhodococcus opacus (strain B4)
Subsystem of Path2Models BMID000000141993, a genome-scale metabolic model of Rhodococcus opacus (strain B4). It holds 43 reactions and 189 genes.
The model assigns no subsystems; reactions are grouped by the KEGG pathway of their KEGG reaction, so a group may be only a fragment of its pathway. Arrows are two-way because the pipeline did not curate directions.

reaction | equation | compartment | EC | gene rule | PMID
MNXR2184_i: D-fructose-1,6-bisphosphate D-glyceraldehyde-3-phosphate-lyase (glycerone-phosphate-forming) | D-fructofuranose 1,6-bisphosphate(4-) <-> D-glyceraldehyde 3-phosphate + glycerone phosphate | intracellular | 4.1.2.13 | ROP_29620 or ROP_56110 or MetaCyc_GH0Q_8110_MONOMER or MetaCyc_GH0Q_2985_MONOMER or MetaCyc_GH0Q_2988_MONOMER or MetaCyc_GH0Q_3158_MONOMER or MetaCyc_GH0Q_3164_MONOMER or MetaCyc_GH0Q_3390_MONOMER or MetaCyc_GH0Q_3750_MONOMER or MetaCyc_GH0Q_4740_MONOMER or MetaCyc_GH0Q_5654_MONOMER | -
MNXR2549_i: D-glyceraldehyde-3-phosphate:NAD+ oxidoreductase (phosphorylating) | H(+) + NADH(2-) + 3-phosphonato-D-glyceroyl phosphate(4-) <-> D-glyceraldehyde 3-phosphate + NAD(+) + phosphate | intracellular | 1.2.1.12, 1.2.1.13, 1.2.1.59 | ROP_02730 or ROP_69580 or MetaCyc_GH0Q_272_MONOMER or MetaCyc_GH0Q_7014_MONOMER | -
MNXR5115_i: D-glyceraldehyde-3-phosphate aldose-ketose-isomerase | glycerone phosphate <-> D-glyceraldehyde 3-phosphate | intracellular | 5.3.1.1 | ROP_69600 or MetaCyc_GH0Q_7016_MONOMER | -
MNXR2550_i: D-glyceraldehyde-3-phosphate:NADP+ oxidoreductase (phosphorylating) | H(+) + 3-phosphonato-D-glyceroyl phosphate(4-) + NADPH <-> NADP(+) + D-glyceraldehyde 3-phosphate + phosphate | intracellular | 1.2.1.13, 1.2.1.59 | ROP_02730 or ROP_69580 | -
MNXR658_i: Acetaldehyde:NADP+ oxidoreductase | H2O + NADP(+) + acetaldehyde <-> 2 H(+) + acetate + NADPH | intracellular | 1.2.1.3, 1.2.1.4, 1.2.1.5 | ROP_25250 or ROP_26940 or ROP_27600 or ROP_28700 or ROP_30750 or ROP_42800 or ROP_47610 or ROP_61390 or ROP_63370 or ROP_71390 or MetaCyc_GH0Q_8098_MONOMER or MetaCyc_GH0Q_495_MONOMER or MetaCyc_GH0Q_3395_MONOMER or MetaCyc_GH0Q_3672_MONOMER | -
MNXR657_i: Acetaldehyde:NAD+ oxidoreductase | H2O + acetaldehyde + NAD(+) <-> 2 H(+) + NADH(2-) + acetate | intracellular | 1.17.1.4, 1.2.1.18, 1.2.1.19, 1.2.1.21, 1.2.1.22, 1.2.1.24, 1.2.1.28, 1.2.1.3, 1.2.1.31, 1.2.1.32, 1.2.1.36, 1.2.1.39, 1.2.1.41, 1.2.1.46, 1.2.1.47, 1.2.1.48, 1.2.1.5, 1.2.1.69, 1.2.1.8, 1.5.1.12 | ROP_25250 or ROP_26940 or ROP_27600 or ROP_28700 or ROP_30750 or ROP_42800 or ROP_47610 or ROP_61390 or ROP_63370 or ROP_71390 or MetaCyc_GH0Q_8023_MONOMER or MetaCyc_GH0Q_8040_MONOMER or MetaCyc_GH0Q_8098_MONOMER or MetaCyc_GH0Q_7440_MONOMER or MetaCyc_GH0Q_7613_MONOMER or MetaCyc_GH0Q_112_MONOMER or MetaCyc_GH0Q_122_MONOMER or MetaCyc_GH0Q_499_MONOMER or MetaCyc_GH0Q_507_MONOMER or MetaCyc_GH0Q_536_MONOMER or MetaCyc_GH0Q_1485_MONOMER or MetaCyc_GH0Q_1692_MONOMER or MetaCyc_GH0Q_1800_MONOMER or MetaCyc_GH0Q_1808_MONOMER or MetaCyc_GH0Q_2357_MONOMER or MetaCyc_GH0Q_2370_MONOMER or MetaCyc_GH0Q_2444_MONOMER or MetaCyc_GH0Q_2551_MONOMER or MetaCyc_GH0Q_2613_MONOMER or MetaCyc_GH0Q_2720_MONOMER or MetaCyc_GH0Q_2786_MONOMER or MetaCyc_GH0Q_2830_MONOMER or MetaCyc_GH0Q_2882_MONOMER or MetaCyc_GH0Q_2896_MONOMER or MetaCyc_GH0Q_3045_MONOMER or MetaCyc_GH0Q_3194_MONOMER or MetaCyc_GH0Q_3227_MONOMER or MetaCyc_GH0Q_3872_MONOMER or MetaCyc_GH0Q_4318_MONOMER or MetaCyc_GH0Q_4540_MONOMER or MetaCyc_GH0Q_4567_MONOMER or MetaCyc_GH0Q_4604_MONOMER or MetaCyc_GH0Q_4720_MONOMER or MetaCyc_GH0Q_4799_MONOMER or MetaCyc_GH0Q_5275_MONOMER or MetaCyc_GH0Q_5623_MONOMER or MetaCyc_GH0Q_5707_MONOMER or MetaCyc_GH0Q_5824_MONOMER or MetaCyc_GH0Q_6214_MONOMER or MetaCyc_GH0Q_6755_MONOMER or MetaCyc_GH0Q_7171_MONOMER or MetaCyc_GH0Q_7195_MONOMER | -
MNXR453_i: Acetate:CoA ligase (AMP-forming) | diphosphate(3-) + AMP + acetyl-CoA(4-) <-> CoA + acetate + ATP | intracellular | 6.2.1.1 | ROP_13190 or ROP_28220 or ROP_42420 or ROP_45780 or ROP_66320 or MetaCyc_GH0Q_1339_MONOMER or MetaCyc_GH0Q_2848_MONOMER or MetaCyc_GH0Q_2916_MONOMER or MetaCyc_GH0Q_4276_MONOMER or MetaCyc_GH0Q_4616_MONOMER or MetaCyc_GH0Q_6682_MONOMER | -
MNXR9724_i: Acetate:CoA ligase (ADP-forming) | CoA + acetate + ATP <-> acetyl-CoA(4-) + ADP + phosphate | intracellular | 6.2.1.13 | ROP_13190 or ROP_28220 or ROP_42420 or ROP_45780 or ROP_66320 or MetaCyc_GH0Q_6847_MONOMER | -
MNXR15075_i: acetyl-CoA:enzyme N6-(dihydrolipoyl)lysine S-acetyltransferase | dihydrolipoylprotein + acetyl-CoA(4-) <-> CoA + [Dihydrolipoyllysine-residue acetyltransferase] S-acetyldihydrolipoyllysine | intracellular | 2.3.1.12 | ROP_12800 or ROP_29100 or ROP_09200 or ROP_12780 or ROP_12790 or ROP_18580 or ROP_22920 or ROP_24830 or ROP_24840 or ROP_26490 or ROP_28790 or ROP_29090 or ROP_29110 or ROP_29120 or ROP_36130 or ROP_56310 or ROP_63230 or ROP_72230 | -
MNXR59470_i: R03270 | H(+) + [Dihydrolipoyllysine-residue acetyltransferase] S-acetyldihydrolipoyllysine + Thiamine diphosphate <-> 2-Hydroxyethyl-ThPP + Enzyme N6-(lipoyl)lysine | intracellular | 1.2.4.1 | ROP_09200 or ROP_12780 or ROP_12790 or ROP_22920 or ROP_24830 or ROP_24840 or ROP_28790 or ROP_29110 or ROP_29120 or ROP_36130 or ROP_72230 or ROP_12800 or ROP_18580 or ROP_26490 or ROP_29090 or ROP_29100 or ROP_56310 or ROP_63230 | -
MNXR59103_i: pyruvate:thiamin diphosphate acetaldehydetransferase (decarboxylating) | H(+) + H(+) + pyruvate + Thiamine diphosphate <-> CO(2) + 2-Hydroxyethyl-ThPP | intracellular | 1.2.4.1, 2.2.1.6, 4.1.1.1 | ROP_09200 or ROP_12780 or ROP_12790 or ROP_22920 or ROP_24830 or ROP_24840 or ROP_28790 or ROP_29110 or ROP_29120 or ROP_36130 or ROP_72230 or ROP_09800 or ROP_26170 or ROP_44680 or ROP_44760 or ROP_57780 or ROP_65390 or ROP_65400 or ROP_12800 or ROP_18580 or ROP_26490 or ROP_29090 or ROP_29100 or ROP_56310 or ROP_63230 or MetaCyc_GH0Q_799_MONOMER or MetaCyc_GH0Q_927_MONOMER or MetaCyc_GH0Q_2318_MONOMER or MetaCyc_GH0Q_2905_MONOMER or MetaCyc_GH0Q_3638_MONOMER or MetaCyc_GH0Q_7279_MONOMER | -
MNXR55831_i: GTP:oxaloacetate carboxy-lyase (adding GTP;phosphoenolpyruvate-forming) | H(+) + oxaloacetate + GTP <-> CO(2) + GDP(2-) + phosphoenolpyruvate | intracellular | 4.1.1.32 | ROP_52300 or ROP_69620 or MetaCyc_GH0Q_5273_MONOMER | -
MNXR57656_i: ITP:oxaloacetate carboxy-lyase (adding ITP; phosphoenolpyruvate-forming) | H(+) + CO(2) + phosphoenolpyruvate + IDP <-> ITP(3-) + oxaloacetate | intracellular | 4.1.1.32, 4.1.1.49 | ROP_52300 or ROP_69620 | -
MNXR4383_i: ATP:oxaloacetate carboxy-lyase (transphosphorylating;phosphoenolpyruvate-forming) | CO(2) + ADP + phosphoenolpyruvate <-> ATP + oxaloacetate | intracellular | 4.1.1.49 | ROP_52300 or ROP_69620 | -
MNXR56605_i: pyruvate:ferredoxin 2-oxidoreductase (CoA-acetylating) | H(+) + CO(2) + reduced ferredoxin + acetyl-CoA(4-) <-> CoA + oxidized ferredoxin + pyruvate | intracellular | 1.2.7.-, 1.2.7.1 | ROP_09200 or ROP_12780 or ROP_12790 or ROP_12800 or ROP_18580 or ROP_22920 or ROP_24830 or ROP_24840 or ROP_26490 or ROP_28790 or ROP_29090 or ROP_29100 or ROP_29110 or ROP_29120 or ROP_36130 or ROP_56310 or ROP_63230 or ROP_72230 | -
MNXR4545_i: ATP:pyruvate 2-O-phosphotransferase | pyruvate + ATP <-> H(+) + ADP + phosphoenolpyruvate | intracellular | 2.7.1.40 | ROP_07330 or ROP_26990 or ROP_10370 or ROP_24310 or ROP_24980 or MetaCyc_GH0Q_738_MONOMER or MetaCyc_GH0Q_2725_MONOMER | -
MNXR1898_i: 2-phospho-D-glycerate hydro-lyase (phosphoenolpyruvate-forming) | H2O + phosphoenolpyruvate <-> 2-phospho-D-glycerate | intracellular | 4.2.1.11 | ROP_58410 or MetaCyc_GH0Q_5886_MONOMER | -
MNXR4195_i: 2-Phospho-D-glycerate 2,3-phosphomutase | 3-phospho-D-glycerate <-> 2-phospho-D-glycerate | intracellular | 5.4.2.1, 5.4.2.4 | ROP_09060 or ROP_10170 or ROP_17420 or ROP_24560 or ROP_35480 or ROP_39120 or ROP_64100 or MetaCyc_GH0Q_615_MONOMER or MetaCyc_GH0Q_1026_MONOMER or MetaCyc_GH0Q_1734_MONOMER or MetaCyc_GH0Q_2482_MONOMER or MetaCyc_GH0Q_2493_MONOMER or MetaCyc_GH0Q_2523_MONOMER or MetaCyc_GH0Q_3573_MONOMER or MetaCyc_GH0Q_1766_MONOMER or MetaCyc_GH0Q_3940_MONOMER | -
MNXR3215_i: (S)-Lactate:NAD+ oxidoreductase | H(+) + NADH(2-) + pyruvate <-> (S)-lactate + NAD(+) | intracellular | 1.1.1.27 | ROP_61310 | -
MNXR648_i: ethanol:NAD+ oxidoreductase | H(+) + NADH(2-) + acetaldehyde <-> ethanol + NAD(+) | intracellular | 1.1.1.1, 1.1.1.6, 1.1.1.71, 1.1.1.78 | ROP_01120 or ROP_09280 or ROP_18670 or ROP_21220 or ROP_22230 or ROP_25560 or ROP_30230 or ROP_33600 or ROP_46300 or ROP_48490 or ROP_67230 or ROP_71160 or ROP_pROB01_04070 or ROP_pROB02_01230 or MetaCyc_GH0Q_502_MONOMER | -
MNXR649_i: Ethanol:NADP+ oxidoreductase | H(+) + NADPH + acetaldehyde <-> ethanol + NADP(+) | intracellular | 1.1.1.1, 1.1.1.184, 1.1.1.191, 1.1.1.2, 1.1.1.21, 1.1.1.215, 1.1.1.263, 1.1.1.265, 1.1.1.283, 1.1.1.71, 1.1.1.72, 1.1.1.79, 1.1.1.91 | ROP_01120 or ROP_09280 or ROP_18670 or ROP_21220 or ROP_22230 or ROP_25560 or ROP_30230 or ROP_33600 or ROP_46300 or ROP_48490 or ROP_67230 or ROP_71160 or ROP_pROB01_04070 or ROP_pROB02_01230 or MetaCyc_GH0Q_1862_MONOMER or MetaCyc_GH0Q_2971_MONOMER | -
MNXR59803_i: ethanol:cytochrome c oxidoreductase | 2 H(+) + 2 ferrocytochrome c + acetaldehyde <-> 2 ferricytochrome c + ethanol | intracellular | 1.1.2.8 | ROP_01120 or ROP_09280 or ROP_18670 or ROP_21220 or ROP_22230 or ROP_25560 or ROP_30230 or ROP_33600 or ROP_46300 or ROP_48490 or ROP_67230 or ROP_71160 or ROP_pROB01_04070 or ROP_pROB02_01230 | -
MNXR61040_i: ethanol:cytochrome c oxidoreductase | 2 H(+) + 2 a reduced cytochrome cL + acetaldehyde <-> ethanol + 2 Cytochrome cL | intracellular | 1.1.2.7 | ROP_01120 or ROP_09280 or ROP_18670 or ROP_21220 or ROP_22230 or ROP_25560 or ROP_30230 or ROP_33600 or ROP_46300 or ROP_48490 or ROP_67230 or ROP_71160 or ROP_pROB01_04070 or ROP_pROB02_01230 | -
MNXR60456_i: enzyme N6-(dihydrolipoyl)lysine:NAD+ oxidoreductase | H(+) + NADH(2-) + Enzyme N6-(lipoyl)lysine <-> dihydrolipoylprotein + NAD(+) | intracellular | 1.8.1.4 | ROP_18580 or ROP_26490 or ROP_29090 or ROP_56310 or ROP_63230 or ROP_08780 or ROP_21030 or ROP_21040 or ROP_36120 or ROP_28430 or ROP_09200 or ROP_12780 or ROP_12790 or ROP_12800 or ROP_22920 or ROP_24830 or ROP_24840 or ROP_28790 or ROP_29100 or ROP_29110 or ROP_29120 or ROP_36130 or ROP_72230 | -
MNXR39694_i: ATP:D-fructose-6-phosphate 1-phosphotransferase | H(+) + D-fructofuranose 1,6-bisphosphate(4-) + ADP <-> ATP + beta-D-fructofuranose 6-phosphate(2-) | intracellular | 2.7.1.11 | ROP_65320 or ROP_59270 or MetaCyc_GH0Q_6580_MONOMER | -
MNXR39683_i: D-Fructose-1,6-bisphosphate 1-phosphohydrolase | H2O + D-fructofuranose 1,6-bisphosphate(4-) <-> beta-D-fructofuranose 6-phosphate(2-) + phosphate | intracellular | 3.1.3.11 | ROP_59270 or ROP_65320 or MetaCyc_GH0Q_5973_MONOMER | -
MNXR35757_i: alpha-D-Glucose 6-phosphate ketol-isomerase | beta-D-fructofuranose 6-phosphate(2-) <-> alpha-D-glucose 6-phosphate(2-) | intracellular | 5.3.1.9 | ROP_56360 or MetaCyc_GH0Q_2898_MONOMER or MetaCyc_GH0Q_2899_MONOMER or MetaCyc_GH0Q_2900_MONOMER or MetaCyc_GH0Q_5679_MONOMER | -
MNXR15133_i: Protein-N(pai)-phosphohistidine:sugar N(pai)-phosphotransferase | 2 H(+) + alpha-D-glucose 6-phosphate(2-) + Protein histidine <-> D-glucopyranose + Protein N(pi)-phospho-L-histidine | intracellular | 2.7.1.69 | ROP_12550 | -
MNXR15929_i: Protein-N(pai)-phosphohistidine:sugar N(pai)-phosphotransferase | 2 H(+) + arbutin 6-phosphate + Protein histidine <-> hydroquinone O-beta-D-glucopyranoside + Protein N(pi)-phospho-L-histidine | intracellular | 2.7.1.69 | ROP_12550 | -
MNXR59641_i: Protein-N(pai)-phosphohistidine:sugar N(pai)-phosphotransferase | 2 H(+) + salicin-6-phosphate + Protein histidine <-> salicin + Protein N(pi)-phospho-L-histidine | intracellular | 2.7.1.69 | ROP_12550 | -
MNXR34277_i: alpha-D-Glucose 1-phosphate 1,6-phosphomutase | alpha-D-glucose 6-phosphate(2-) <-> alpha-D-glucose 1-phosphate(2-) | intracellular | 5.4.2.10, 5.4.2.2, 5.4.2.5, 5.4.2.6, 5.4.2.8 | ROP_64700 or MetaCyc_GH0Q_6363_MONOMER or MetaCyc_GH0Q_6517_MONOMER | -
MNXR6501_i: alpha-D-Glucose 6-phosphate ketol-isomerase | alpha-D-glucose 6-phosphate(2-) <-> beta-D-glucose 6-phosphate(2-) | intracellular | 5.1.3.15, 5.3.1.9 | ROP_56360 | -
MNXR31472_i: D-glucose-6-phosphate aldose-ketose-isomerase | beta-D-fructofuranose 6-phosphate(2-) <-> beta-D-glucose 6-phosphate(2-) | intracellular | 5.3.1.9 | ROP_56360 or MetaCyc_GH0Q_5679_MONOMER or MetaCyc_GH0Q_2898_MONOMER or MetaCyc_GH0Q_2899_MONOMER or MetaCyc_GH0Q_2900_MONOMER | -
MNXR5673_i: ATP:beta-D-glucose 6-phosphotransferase | H(+) + beta-D-glucose 6-phosphate(2-) + ADP <-> beta-D-glucose + ATP | intracellular | 2.7.1.1, 2.7.1.2 | ROP_08440 or ROP_10750 or ROP_41910 or ROP_52350 or ROP_68090 or MetaCyc_GH0Q_849_MONOMER or MetaCyc_GH0Q_1084_MONOMER or MetaCyc_GH0Q_4224_MONOMER | -
MNXR14975_i: Polyphosphate:D-glucose 6-phosphotransferase | beta-D-glucose + an oligophosphate <-> an oligophosphate + beta-D-glucose 6-phosphate(2-) | intracellular | 2.7.1.63 | ROP_68090 or ROP_08440 or ROP_10750 or ROP_41910 or ROP_52350 | -
MNXR14977_i: Polyphosphate:D-glucose 6-phosphotransferase | an oligophosphate + alpha-D-glucose <-> an oligophosphate + alpha-D-glucose 6-phosphate(2-) | intracellular | 2.7.1.63 | ROP_68090 or ROP_08440 or ROP_10750 or ROP_41910 or ROP_52350 | -
MNXR14890_i: ATP:alpha-D-glucose 6-phosphotransferase | H(+) + alpha-D-glucose 6-phosphate(2-) + ADP <-> ATP + alpha-D-glucose | intracellular | 2.7.1.1, 2.7.1.2 | ROP_08440 or ROP_10750 or ROP_41910 or ROP_52350 or ROP_68090 | -
MNXR14892_i: alpha-D-Glucose 6-phosphate phosphohydrolase | H2O + alpha-D-glucose 6-phosphate(2-) <-> phosphate + alpha-D-glucose | intracellular | 3.1.3.9 | ROP_08440 or ROP_10750 or ROP_41910 or ROP_52350 or ROP_68090 | -
MNXR18584_i: ADP:D-glucose 6-phosphotransferase | H(+) + AMP + alpha-D-glucose 6-phosphate(2-) <-> ADP + alpha-D-glucose | intracellular | 2.7.1.147 | ROP_08440 or ROP_10750 or ROP_41910 or ROP_52350 or ROP_68090 | -
MNXR6549_i: D-glucose 1-epimerase | beta-D-glucose <-> alpha-D-glucose | intracellular | 5.1.3.3 | - | -
MNXR18585_i: ADP:D-glucose 6-phosphotransferase | H(+) + AMP + beta-D-glucose 6-phosphate(2-) <-> beta-D-glucose + ADP | intracellular | 2.7.1.147 | ROP_08440 or ROP_10750 or ROP_41910 or ROP_52350 or ROP_68090 | -
MNXR39702_i: ADP:D-fructose-6-phosphate 1-phosphotransferase | H(+) + AMP + D-fructofuranose 1,6-bisphosphate(4-) <-> ADP + beta-D-fructofuranose 6-phosphate(2-) | intracellular | 2.7.1.146 | ROP_59270 or ROP_65320 | -
MNXR4189_i: ATP:3-phospho-D-glycerate 1-phosphotransferase | 3-phosphonato-D-glyceroyl phosphate(4-) + ADP <-> 3-phospho-D-glycerate + ATP | intracellular | 2.7.2.3 | ROP_69590 or MetaCyc_GH0Q_7015_MONOMER | -

Genes: ROP_29620, ROP_56110, MetaCyc_GH0Q_8110_MONOMER, MetaCyc_GH0Q_2985_MONOMER, MetaCyc_GH0Q_2988_MONOMER, MetaCyc_GH0Q_3158_MONOMER, MetaCyc_GH0Q_3164_MONOMER, MetaCyc_GH0Q_3390_MONOMER, MetaCyc_GH0Q_3750_MONOMER, MetaCyc_GH0Q_4740_MONOMER, MetaCyc_GH0Q_5654_MONOMER, ROP_25250, ROP_26940, ROP_27600, ROP_28700, ROP_30750, ROP_42800, ROP_47610, ROP_61390, ROP_63370, ROP_71390, MetaCyc_GH0Q_8023_MONOMER, MetaCyc_GH0Q_8040_MONOMER, MetaCyc_GH0Q_8098_MONOMER, MetaCyc_GH0Q_7440_MONOMER, MetaCyc_GH0Q_7613_MONOMER, MetaCyc_GH0Q_112_MONOMER, MetaCyc_GH0Q_122_MONOMER, MetaCyc_GH0Q_499_MONOMER, MetaCyc_GH0Q_507_MONOMER, MetaCyc_GH0Q_536_MONOMER, MetaCyc_GH0Q_1485_MONOMER, MetaCyc_GH0Q_1692_MONOMER, MetaCyc_GH0Q_1800_MONOMER, MetaCyc_GH0Q_1808_MONOMER, MetaCyc_GH0Q_2357_MONOMER, MetaCyc_GH0Q_2370_MONOMER, MetaCyc_GH0Q_2444_MONOMER, MetaCyc_GH0Q_2551_MONOMER, MetaCyc_GH0Q_2613_MONOMER, MetaCyc_GH0Q_2720_MONOMER, MetaCyc_GH0Q_2786_MONOMER, MetaCyc_GH0Q_2830_MONOMER, MetaCyc_GH0Q_2882_MONOMER, MetaCyc_GH0Q_2896_MONOMER, MetaCyc_GH0Q_3045_MONOMER, MetaCyc_GH0Q_3194_MONOMER, MetaCyc_GH0Q_3227_MONOMER, MetaCyc_GH0Q_3872_MONOMER, MetaCyc_GH0Q_4318_MONOMER, MetaCyc_GH0Q_4540_MONOMER, MetaCyc_GH0Q_4567_MONOMER, MetaCyc_GH0Q_4604_MONOMER, MetaCyc_GH0Q_4720_MONOMER, MetaCyc_GH0Q_4799_MONOMER, MetaCyc_GH0Q_5275_MONOMER, MetaCyc_GH0Q_5623_MONOMER, MetaCyc_GH0Q_5707_MONOMER, MetaCyc_GH0Q_5824_MONOMER, MetaCyc_GH0Q_6214_MONOMER, MetaCyc_GH0Q_6755_MONOMER, MetaCyc_GH0Q_7171_MONOMER, MetaCyc_GH0Q_7195_MONOMER, ROP_01120, ROP_09280, ROP_18670, ROP_21220, ROP_22230, ROP_25560, ROP_30230, ROP_33600, ROP_46300, ROP_48490, ROP_67230, ROP_71160, ROP_pROB01_04070, ROP_pROB02_01230, MetaCyc_GH0Q_502_MONOMER, ROP_09200, ROP_12780, ROP_12790, ROP_22920, ROP_24830, ROP_24840, ROP_28790, ROP_29110, ROP_29120, ROP_36130, ROP_72230, ROP_09800, ROP_26170, ROP_44680, ROP_44760, ROP_57780, ROP_65390, ROP_65400, ROP_12800, ROP_18580, ROP_26490, ROP_29090, ROP_29100, ROP_56310, ROP_63230, MetaCyc_GH0Q_799_MONOMER, MetaCyc_GH0Q_927_MONOMER, MetaCyc_GH0Q_2318_MONOMER, MetaCyc_GH0Q_2905_MONOMER, MetaCyc_GH0Q_3638_MONOMER, MetaCyc_GH0Q_7279_MONOMER, ROP_07330, ROP_26990, ROP_10370, ROP_24310, ROP_24980, MetaCyc_GH0Q_738_MONOMER, MetaCyc_GH0Q_2725_MONOMER, ROP_58410, MetaCyc_GH0Q_5886_MONOMER, ROP_09060, ROP_10170, ROP_17420, ROP_24560, ROP_35480, ROP_39120, ROP_64100, MetaCyc_GH0Q_615_MONOMER, MetaCyc_GH0Q_1026_MONOMER, MetaCyc_GH0Q_1734_MONOMER, MetaCyc_GH0Q_2482_MONOMER, MetaCyc_GH0Q_2493_MONOMER, MetaCyc_GH0Q_2523_MONOMER, MetaCyc_GH0Q_3573_MONOMER, MetaCyc_GH0Q_1766_MONOMER, MetaCyc_GH0Q_3940_MONOMER, ROP_02730, ROP_69580, MetaCyc_GH0Q_272_MONOMER, MetaCyc_GH0Q_7014_MONOMER, ROP_69600, MetaCyc_GH0Q_7016_MONOMER, ROP_65320, ROP_59270, MetaCyc_GH0Q_6580_MONOMER, MetaCyc_GH0Q_5973_MONOMER, ROP_12550, ROP_56360, MetaCyc_GH0Q_2898_MONOMER, MetaCyc_GH0Q_2899_MONOMER, MetaCyc_GH0Q_2900_MONOMER, MetaCyc_GH0Q_5679_MONOMER, ROP_64700, MetaCyc_GH0Q_6363_MONOMER, MetaCyc_GH0Q_6517_MONOMER, ROP_08440, ROP_10750, ROP_41910, ROP_52350, ROP_68090, MetaCyc_GH0Q_849_MONOMER, MetaCyc_GH0Q_1084_MONOMER, MetaCyc_GH0Q_4224_MONOMER, ROP_08780, ROP_21030, ROP_21040, ROP_36120, ROP_28430, ROP_69590, MetaCyc_GH0Q_7015_MONOMER, ROP_52300, ROP_69620, MetaCyc_GH0Q_5273_MONOMER, ROP_13190, ROP_28220, ROP_42420, ROP_45780, ROP_66320, MetaCyc_GH0Q_1339_MONOMER, MetaCyc_GH0Q_2848_MONOMER, MetaCyc_GH0Q_2916_MONOMER, MetaCyc_GH0Q_4276_MONOMER, MetaCyc_GH0Q_4616_MONOMER, MetaCyc_GH0Q_6682_MONOMER, MetaCyc_GH0Q_495_MONOMER, MetaCyc_GH0Q_3395_MONOMER, MetaCyc_GH0Q_3672_MONOMER, ROP_61310, MetaCyc_GH0Q_1862_MONOMER, MetaCyc_GH0Q_2971_MONOMER, MetaCyc_GH0Q_6847_MONOMER